Cell cycle organisation > cytokinesis > preprophase microtubule organization > microtubule orientation-stabilizing factor (SABRE)
Acer truncatum, MapMan bin assignment (PLAZA 5.0)

Identifier: 13.4.1.5
Parent bin: Cell cycle organisation > cytokinesis > preprophase microtubule organization

Genes assigned to this bin (1):
- Atru.chr13.989
